# Alanine, aspartate and glutamate metabolism - Rhodovulum sulfidophilum
KEGG pathway rsu00250
Organism: Rhodovulum sulfidophilum (Prokaryotes > Bacteria > Alphaproteobacteria > Rhodovulum)
Projected from a reference pathway through KEGG orthologs, so not all of it need apply to this organism.
Class: Metabolism > Amino acid metabolism

GABA (gamma-Aminobutyrate) shunt (module M00027, partly present):
1. L-Glutamate => 4-Aminobutanoate. Reaction R00261. No gene is listed for this step.
2. 4-Aminobutanoate <=> Succinate semialdehyde. 4-Aminobutanoate + Pyruvate <=> Succinate semialdehyde + L-Alanine (R10178, EC 2.6.1.96). Catalysed by 4-aminobutyrate---pyruvate transaminase: NHU_01302.
3. Succinate semialdehyde => Succinate. Succinate semialdehyde + NAD+ + H2O <=> Succinate + NADH + H+ (R00713, EC 1.2.1.16). Catalysed by succinate-semialdehyde dehydrogenase / glutarate-semialdehyde dehydrogenase: gabD4 (NHU_03382), NHU_04113, NHU_04402. Alternatively: Succinate semialdehyde + NADP+ + H2O <=> Succinate + NADPH + H+ (R00714, EC 1.2.1.16, 1.2.1.79). Catalysed by succinate-semialdehyde dehydrogenase / glutarate-semialdehyde dehydrogenase: gabD4, NHU_04113, NHU_04402.

Further reactions:
  L-Glutamate <=> Ammonia + 2-Oxoglutarate. L-Glutamate + NADP+ + H2O <=> 2-Oxoglutarate + Ammonia + NADPH + H+ (R00248, EC 1.4.1.13, 1.4.1.4). Catalysed by glutamate dehydrogenase (NADP+): NHU_00854; glutamate synthase (NADPH) large chain: NHU_03977; glutamate synthase (NADPH) small chain: gltD (NHU_03979).
  L-Glutamine + 2-Oxoglutarate => L-Glutamate. 2 L-Glutamate + NADP+ <=> L-Glutamine + 2-Oxoglutarate + NADPH + H+ (R00114, EC 1.4.1.13). Catalysed by glutamate synthase (NADPH) large chain: NHU_03977; glutamate synthase (NADPH) small chain: gltD.
  L-Glutamate => L-Glutamine. ATP + L-Glutamate + Ammonia <=> ADP + Orthophosphate + L-Glutamine (R00253, EC 6.3.1.2). Catalysed by glutamine synthetase: glnA5 (NHU_00353), NHU_00355, NHU_02662, glnA (NHU_02936).
  L-Glutamine => Ammonia + L-Glutamate. L-Glutamine + H2O <=> L-Glutamate + Ammonia (R00256, EC 3.5.1.2, 6.3.5.5). Catalysed by carbamoyl-phosphate synthase large subunit: carB (NHU_03057); carbamoyl-phosphate synthase small subunit: carA (NHU_02571); phosphoribosylformylglycinamidine synthase subunit PurQ / glutaminase: purQ (NHU_02511).
  L-Glutamine => Carbamoyl phosphate. 2 ATP + L-Glutamine + HCO3- + H2O <=> 2 ADP + Orthophosphate + L-Glutamate + Carbamoyl phosphate (R00575, EC 6.3.5.5). Catalysed by carbamoyl-phosphate synthase large subunit: carB; carbamoyl-phosphate synthase small subunit: carA.
  L-Glutamine => D-Glucosamine 6-phosphate. L-Glutamine + D-Fructose 6-phosphate <=> L-Glutamate + D-Glucosamine 6-phosphate (R00768, EC 2.6.1.16). Catalysed by glutamine---fructose-6-phosphate transaminase (isomerizing): glmS (NHU_01275).
  L-Glutamine => 5-Phosphoribosylamine. 5-Phosphoribosylamine + Diphosphate + L-Glutamate <=> L-Glutamine + 5-Phospho-alpha-D-ribose 1-diphosphate + H2O (R01072, EC 2.4.2.14). Catalysed by amidophosphoribosyltransferase: NHU_01337.
  (S)-1-Pyrroline-5-carboxylate <=> L-Glutamate. (S)-1-Pyrroline-5-carboxylate + NAD+ + 2 H2O <=> L-Glutamate + NADH + H+ (R00707, EC 1.2.1.88). Catalysed by RHH-type transcriptional regulator, proline utilization regulon repressor / proline dehydrogenase / delta 1-pyrroline-5-carboxylate dehydrogenase: putA (NHU_01604).
  (S)-1-Pyrroline-5-carboxylate <=> L-Glutamate. (S)-1-Pyrroline-5-carboxylate + NADP+ + 2 H2O <=> L-Glutamate + NADPH + H+ (R00708, EC 1.2.1.88). Catalysed by RHH-type transcriptional regulator, proline utilization regulon repressor / proline dehydrogenase / delta 1-pyrroline-5-carboxylate dehydrogenase: putA.
  Pyruvate => L-Alanine. L-Alanine + NAD+ + H2O <=> Pyruvate + Ammonia + NADH + H+ (R00396, EC 1.4.1.1). Catalysed by alanine dehydrogenase: NHU_00240.
  L-Aspartate <=> Oxaloacetate. L-Aspartate + 2-Oxoglutarate <=> Oxaloacetate + L-Glutamate (R00355, EC 2.6.1.1). Catalysed by aspartate aminotransferase: aspC (NHU_01581), NHU_04418.
  L-Aspartate <=> D-Aspartate (R00491, EC 5.1.1.13). Catalysed by aspartate racemase: NHU_03861.
  L-Aspartate => N6-(1,2-Dicarboxyethyl)-AMP. GTP + IMP + L-Aspartate <=> GDP + Orthophosphate + N6-(1,2-Dicarboxyethyl)-AMP (R01135, EC 6.3.4.4). Catalysed by adenylosuccinate synthase: purA (NHU_00366).
  N6-(1,2-Dicarboxyethyl)-AMP => Fumarate. N6-(1,2-Dicarboxyethyl)-AMP <=> Fumarate + AMP (R01083, EC 4.3.2.2). Catalysed by adenylosuccinate lyase: purB (NHU_02939).
  L-Aspartate => N-Carbamoyl-L-aspartate. Carbamoyl phosphate + L-Aspartate <=> Orthophosphate + N-Carbamoyl-L-aspartate (R01397, EC 2.1.3.2). Catalysed by aspartate carbamoyltransferase catalytic subunit: pyrB (NHU_02850).
  L-Aspartate => N-(L-Arginino)succinate. ATP + L-Citrulline + L-Aspartate <=> AMP + Diphosphate + N-(L-Arginino)succinate (R01954, EC 6.3.4.5). Catalysed by argininosuccinate synthase: argG (NHU_04029).
  N-(L-Arginino)succinate => Fumarate. N-(L-Arginino)succinate <=> Fumarate + L-Arginine (R01086, EC 4.3.2.1). Catalysed by argininosuccinate lyase: argH (NHU_02818).

Compounds on the reference map, across all species:
Ammonia; Pyruvate; L-Glutamate; 2-Oxoglutarate; Oxaloacetate; L-Alanine; Succinate; L-Aspartate; L-Glutamine; Fumarate; L-Asparagine; Citrate; Carbamoyl phosphate; Succinate semialdehyde; 4-Aminobutanoate; D-Glucosamine 6-phosphate; D-Aspartate; N-Carbamoyl-L-aspartate; 2-Oxoglutaramate; N-Acetyl-L-aspartate; 2-Oxosuccinamate; 5-Phosphoribosylamine; N-(L-Arginino)succinate; N6-(1,2-Dicarboxyethyl)-AMP; (S)-1-Pyrroline-5-carboxylate; N-Acetylaspartylglutamate; beta-Citryl-L-glutamate; N-Acetylaspartylglutamylglutamate

Related pathways:
  Glycolysis / Gluconeogenesis; Citrate cycle (TCA cycle); Arginine biosynthesis; Purine metabolism; Pyrimidine metabolism; Glycine, serine and threonine metabolism; Monobactam biosynthesis; Lysine biosynthesis; Arginine and proline metabolism; Histidine metabolism; beta-Alanine metabolism; Cyanoamino acid metabolism; D-Amino acid metabolism; Glutathione metabolism; Amino sugar and nucleotide sugar metabolism; Pyruvate metabolism; Glyoxylate and dicarboxylate metabolism; Butanoate metabolism; C5-Branched dibasic acid metabolism; Nicotinate and nicotinamide metabolism; Pantothenate and CoA biosynthesis; Porphyrin metabolism; Nitrogen metabolism
